Organism: Ovis aries

Receptors in cell-cell communication lists:
1. LINGO1: listed by ConnectomeDB2025; inferred from the human pair; PMID 14966521
2. PTPRD: listed by ConnectomeDB2025; inferred from the human pair; PMID 36178190
3. PTPRF: listed by ConnectomeDB2025; inferred from the human pair; PMID 36178190
4. PTPRS: listed by ConnectomeDB2025; inferred from the human pair; PMID 36178190
5. PTPRU: listed by ConnectomeDB2025; inferred from the human pair; PMID 36178190
6. RTN4R: listed by ConnectomeDB2025; inferred from the human pair; PMID 12068310, 12839991
7. RTN4RL1: listed by ConnectomeDB2025; inferred from the human pair; PMID 12068310

Ligand: OMG